Type II secretion/Type IV pili in Abyssalbus ytuae MT3330

Genome GCF_022807975.1 (Bacteroidota); 7 of 27 orthologous groups present.

- GspD, Type II/type III secretion systems/type IV pilus secretin GspD/PulD/PilQ/YscC/InvG/EscC/HrcC,GspD/ SctC family (COG1450): MQE35_RS00965 (WP_255843677.1, 730 aa)
- GspE, Type II secretion system/type IV pilus assembly ATPase GspE/PulE/PilB (COG2804): MQE35_RS00970 (WP_255843679.1, 470 aa)
- GspF, Type II secretion system/type IV pilus membrane platform protein GspF/PulF/PilC (COG1459): MQE35_RS01060 (WP_255843708.1, 378 aa)
- PilO, Type II secretion system/type IV pilus alignment protein PilO (COG3167): MQE35_RS00955 (WP_255843674.1, 170 aa)
- PilF, Type IV pilus assembly pilotin PilF, contains TPR repeats (COG3063): MQE35_RS08550 (WP_255845949.1, 568 aa)
- PilJ, PilJ domain of type IV pilus chemoreceptor PilJ (COG6004): MQE35_RS01995 (WP_255844023.1, 606 aa)
- PilW, Type IV pilus minor pilin/pseudopilin PilW (COG4966): MQE35_RS01055 (WP_255843706.1, 151 aa)
Not found in this genome: EpsS (COG6003), FimT (COG4970), GspC (COG3031), GspL (COG4972), GspM (COG3166), GspN (COG6001), GspO (COG1989), GspO (COG2165), GspS (COG6002), ComE (COG4796), PulJ (COG4795), FimV (COG3170), PilA (COG4969), PilE (COG4968), PilT (COG2805), PilV (COG4967), PilX (COG4726), PilY1 (COG3419), PilX2 (COG6006), PilY2 (COG6005)
